Lipoic acid metabolism - Shewanella loihica
KEGG pathway slo00785
Organism: Shewanella loihica (Prokaryotes > Bacteria > other Gammaproteobacteria > Shewanella)
Genes are placed on KEGG's reference pathway by orthology. The organism may not use every step.
Class: Metabolism > Metabolism of cofactors and vitamins

## Pyruvate oxidation, pyruvate => acetyl-CoA (module M00307, complete in this genome)
Step 1: Pyruvate + Thiamin diphosphate => 2-(alpha-Hydroxyethyl)thiamine diphosphate. Pyruvate + Thiamin diphosphate <=> 2-(alpha-Hydroxyethyl)thiamine diphosphate + CO2 (R00014, EC 1.2.4.1). Catalysed by pyruvate dehydrogenase E1 component: Shew_3431.
Step 2: 2-(alpha-Hydroxyethyl)thiamine diphosphate + Enzyme N6-(lipoyl)lysine <=> [Dihydrolipoyllysine-residue acetyltransferase] S-acetyldihydrolipoyllysine + Thiamin diphosphate (R03270, EC 1.2.4.1). Catalysed by pyruvate dehydrogenase E1 component: Shew_3431.
Step 3: [Dihydrolipoyllysine-residue acetyltransferase] S-acetyldihydrolipoyllysine => Acetyl-CoA + Enzyme N6-(dihydrolipoyl)lysine. Acetyl-CoA + Enzyme N6-(dihydrolipoyl)lysine <=> CoA + [Dihydrolipoyllysine-residue acetyltransferase] S-acetyldihydrolipoyllysine (R02569, EC 2.3.1.12). Catalysed by pyruvate dehydrogenase E2 component (dihydrolipoyllysine-residue acetyltransferase): Shew_3430.
Alternative to steps 1-3: Pyruvate => Acetyl-CoA. Pyruvate + CoA + NAD+ <=> Acetyl-CoA + CO2 + NADH + H+ (R00209, EC 1.2.1.104). Catalysed by pyruvate dehydrogenase E1 component: Shew_3431; dihydrolipoyl dehydrogenase: Shew_3429; pyruvate dehydrogenase E2 component (dihydrolipoyllysine-residue acetyltransferase): Shew_3430.
Step 4: Enzyme N6-(dihydrolipoyl)lysine <=> Enzyme N6-(lipoyl)lysine. Enzyme N6-(dihydrolipoyl)lysine + NAD+ <=> Enzyme N6-(lipoyl)lysine + NADH + H+ (R07618, EC 1.8.1.4). Catalysed by dihydrolipoyl dehydrogenase: Shew_3429.

## Lipoic acid biosynthesis, plants and bacteria, octanoyl-ACP => dihydrolipoyl-E2/H (module M00881, complete in this genome)
Step 1: Octanoyl-[acp] => [Lipoyl-carrier protein E2]-N6-octanoyl-L-lysine. Octanoyl-[acp] + Lipoyl-carrier protein E2 <=> [Lipoyl-carrier protein E2]-N6-octanoyl-L-lysine + Acyl-carrier protein (R12427, EC 2.3.1.181). Catalysed by lipoyl(octanoyl) transferase: Shew_2941.
Step 2: [Lipoyl-carrier protein E2]-N6-octanoyl-L-lysine => Enzyme N6-(dihydrolipoyl)lysine. [Lipoyl-carrier protein E2]-N6-octanoyl-L-lysine + [Fe-S] cluster scaffold protein carrying a [4Fe-4S]2+ cluster + 2 S-Adenosyl-L-methionine + 2 Reduced [2Fe-2S] ferredoxin + 8 H+ <=> Enzyme N6-(dihydrolipoyl)lysine + [Fe-S] cluster scaffold protein + 2 Hydrogen sulfide + 4 Fe2+ + 2 L-Methionine + 2 5'-Deoxyadenosine + 2 Oxidized [2Fe-2S] ferredoxin (R12423, EC 2.8.1.8). Catalysed by lipoyl synthase: Shew_2942.
Step 3: From the substrate of step 1: Octanoyl-[acp] => [Glycine cleavage system H]-N6-octanoyl-L-lysine. Octanoyl-[acp] + Glycine cleavage system H <=> [Glycine cleavage system H]-N6-octanoyl-L-lysine + Acyl-carrier protein (R12428, EC 2.3.1.181). Catalysed by lipoyl(octanoyl) transferase: Shew_2941.
Step 4: [Glycine cleavage system H]-N6-octanoyl-L-lysine => Dihydrolipoylprotein. [Glycine cleavage system H]-N6-octanoyl-L-lysine + [Fe-S] cluster scaffold protein carrying a [4Fe-4S]2+ cluster + 2 S-Adenosyl-L-methionine + 2 Reduced [2Fe-2S] ferredoxin + 8 H+ <=> Dihydrolipoylprotein + [Fe-S] cluster scaffold protein + 2 Hydrogen sulfide + 4 Fe2+ + 2 L-Methionine + 2 5'-Deoxyadenosine + 2 Oxidized [2Fe-2S] ferredoxin (R12424, EC 2.8.1.8). Catalysed by lipoyl synthase: Shew_2942.

## Glycine cleavage system (module M00621, complete in this genome)
Step 1: Glycine + Lipoylprotein <=> [Protein]-S8-aminomethyldihydrolipoyllysine + CO2 (R03425, EC 1.4.4.2). Catalysed by glycine cleavage system P protein (glycine dehydrogenase): Shew_3062.
Step 2: [Protein]-S8-aminomethyldihydrolipoyllysine + Tetrahydrofolate <=> Dihydrolipoylprotein + 5,10-Methylenetetrahydrofolate + Ammonia (R04125, EC 2.1.2.10). Catalysed by glycine cleavage system T protein (aminomethyltransferase): Shew_3064.
Step 3: Dihydrolipoylprotein <=> Lipoylprotein. Dihydrolipoylprotein + NAD+ <=> Lipoylprotein + NADH + H+ (R03815, EC 1.8.1.4). Catalysed by dihydrolipoyl dehydrogenase: Shew_3429.
Step 4: From the substrate of step 2: Glycine + Tetrahydrofolate => Ammonia + 5,10-Methylenetetrahydrofolate. Glycine + Tetrahydrofolate + NAD+ <=> 5,10-Methylenetetrahydrofolate + Ammonia + CO2 + NADH + H+ (R01221, EC 1.4.1.27). Catalysed by glycine cleavage system P protein (glycine dehydrogenase): Shew_3062; dihydrolipoyl dehydrogenase: Shew_3429; glycine cleavage system T protein (aminomethyltransferase): Shew_3064; glycine cleavage system H protein: Shew_3063.

## Further reactions
Links Enzyme N6-(dihydrolipoyl)lysine + 2-Methylpropanoyl-CoA and [Dihydrolipoyllysine-residue (2-methylpropanoyl)transferase] S-(2-methylpropanoyl)dihydrolipoyllysine. 2-Methylpropanoyl-CoA + Enzyme N6-(dihydrolipoyl)lysine <=> CoA + [Dihydrolipoyllysine-residue (2-methylpropanoyl)transferase] S-(2-methylpropanoyl)dihydrolipoyllysine (R02662, EC 2.3.1.168). Catalysed by 2-oxoisovalerate dehydrogenase E2 component (dihydrolipoyl transacylase): Shew_1927.
Links Enzyme N6-(dihydrolipoyl)lysine + (S)-2-Methylbutanoyl-CoA and [Dihydrolipoyllysine-residue (2-methylpropanoyl)transferase] S-(2-methylbutanoyl)dihydrolipoyllysine. (S)-2-Methylbutanoyl-CoA + Enzyme N6-(dihydrolipoyl)lysine <=> CoA + [Dihydrolipoyllysine-residue (2-methylpropanoyl)transferase] S-(2-methylbutanoyl)dihydrolipoyllysine (R03174, EC 2.3.1.168). Catalysed by 2-oxoisovalerate dehydrogenase E2 component (dihydrolipoyl transacylase): Shew_1927.
Links Enzyme N6-(dihydrolipoyl)lysine + 3-Methylbutanoyl-CoA and [Dihydrolipoyllysine-residue (2-methylpropanoyl)transferase] S-(3-methylbutanoyl)dihydrolipoyllysine. 3-Methylbutanoyl-CoA + Enzyme N6-(dihydrolipoyl)lysine <=> CoA + [Dihydrolipoyllysine-residue (2-methylpropanoyl)transferase] S-(3-methylbutanoyl)dihydrolipoyllysine (R04097, EC 2.3.1.168). Catalysed by 2-oxoisovalerate dehydrogenase E2 component (dihydrolipoyl transacylase): Shew_1927.
2-Oxoglutarate + Thiamin diphosphate => 3-Carboxy-1-hydroxypropyl-ThPP. 2-Oxoglutarate + Thiamin diphosphate <=> 3-Carboxy-1-hydroxypropyl-ThPP + CO2 (R00621, EC 1.2.4.2). Catalysed by 2-oxoglutarate dehydrogenase E1 component: Shew_1655.
3-Carboxy-1-hydroxypropyl-ThPP + Enzyme N6-(lipoyl)lysine <=> [Dihydrolipoyllysine-residue succinyltransferase] S-succinyldihydrolipoyllysine + Thiamin diphosphate (R03316, EC 1.2.4.2). Catalysed by 2-oxoglutarate dehydrogenase E1 component: Shew_1655.
Links Thiamin diphosphate + 3-Methyl-2-oxobutanoic acid and 2-Methyl-1-hydroxypropyl-ThPP. 3-Methyl-2-oxobutanoic acid + Thiamin diphosphate <=> 2-Methyl-1-hydroxypropyl-ThPP + CO2 (R07599, EC 1.2.4.4). Catalysed by 2-oxoisovalerate dehydrogenase E1 component subunit alpha: Shew_1925; 2-oxoisovalerate dehydrogenase E1 component subunit beta: Shew_1926; 2-oxoisovalerate dehydrogenase E1 component: Shew_0901.
Links 2-Methyl-1-hydroxypropyl-ThPP + Enzyme N6-(lipoyl)lysine and Thiamin diphosphate + [Dihydrolipoyllysine-residue (2-methylpropanoyl)transferase] S-(2-methylpropanoyl)dihydrolipoyllysine. 2-Methyl-1-hydroxypropyl-ThPP + Enzyme N6-(lipoyl)lysine <=> [Dihydrolipoyllysine-residue (2-methylpropanoyl)transferase] S-(2-methylpropanoyl)dihydrolipoyllysine + Thiamin diphosphate (R07600, EC 1.2.4.4). Catalysed by 2-oxoisovalerate dehydrogenase E1 component subunit alpha: Shew_1925; 2-oxoisovalerate dehydrogenase E1 component subunit beta: Shew_1926; 2-oxoisovalerate dehydrogenase E1 component: Shew_0901.
Links Thiamin diphosphate + 4-Methyl-2-oxopentanoate and 3-Methyl-1-hydroxybutyl-ThPP. 4-Methyl-2-oxopentanoate + Thiamin diphosphate <=> 3-Methyl-1-hydroxybutyl-ThPP + CO2 (R07601, EC 1.2.4.4). Catalysed by 2-oxoisovalerate dehydrogenase E1 component subunit alpha: Shew_1925; 2-oxoisovalerate dehydrogenase E1 component subunit beta: Shew_1926; 2-oxoisovalerate dehydrogenase E1 component: Shew_0901.
Links 3-Methyl-1-hydroxybutyl-ThPP + Enzyme N6-(lipoyl)lysine and Thiamin diphosphate + [Dihydrolipoyllysine-residue (2-methylpropanoyl)transferase] S-(3-methylbutanoyl)dihydrolipoyllysine. 3-Methyl-1-hydroxybutyl-ThPP + Enzyme N6-(lipoyl)lysine <=> [Dihydrolipoyllysine-residue (2-methylpropanoyl)transferase] S-(3-methylbutanoyl)dihydrolipoyllysine + Thiamin diphosphate (R07602, EC 1.2.4.4). Catalysed by 2-oxoisovalerate dehydrogenase E1 component subunit alpha: Shew_1925; 2-oxoisovalerate dehydrogenase E1 component subunit beta: Shew_1926; 2-oxoisovalerate dehydrogenase E1 component: Shew_0901.
Links Thiamin diphosphate + (S)-3-Methyl-2-oxopentanoic acid and 2-Methyl-1-hydroxybutyl-ThPP. (S)-3-Methyl-2-oxopentanoic acid + Thiamin diphosphate <=> 2-Methyl-1-hydroxybutyl-ThPP + CO2 (R07603, EC 1.2.4.4). Catalysed by 2-oxoisovalerate dehydrogenase E1 component subunit alpha: Shew_1925; 2-oxoisovalerate dehydrogenase E1 component subunit beta: Shew_1926; 2-oxoisovalerate dehydrogenase E1 component: Shew_0901.
Links 2-Methyl-1-hydroxybutyl-ThPP + Enzyme N6-(lipoyl)lysine and Thiamin diphosphate + [Dihydrolipoyllysine-residue (2-methylpropanoyl)transferase] S-(2-methylbutanoyl)dihydrolipoyllysine. 2-Methyl-1-hydroxybutyl-ThPP + Enzyme N6-(lipoyl)lysine <=> [Dihydrolipoyllysine-residue (2-methylpropanoyl)transferase] S-(2-methylbutanoyl)dihydrolipoyllysine + Thiamin diphosphate (R07604, EC 1.2.4.4). Catalysed by 2-oxoisovalerate dehydrogenase E1 component subunit alpha: Shew_1925; 2-oxoisovalerate dehydrogenase E1 component subunit beta: Shew_1926; 2-oxoisovalerate dehydrogenase E1 component: Shew_0901.
[Dihydrolipoyllysine-residue succinyltransferase] S-glutaryldihydrolipoyllysine => Enzyme N6-(dihydrolipoyl)lysine + Glutaryl-CoA. Glutaryl-CoA + Enzyme N6-(dihydrolipoyl)lysine <=> CoA + [Dihydrolipoyllysine-residue succinyltransferase] S-glutaryldihydrolipoyllysine (R02571, EC 2.3.1.61). Catalysed by 2-oxoglutarate dehydrogenase E2 component (dihydrolipoamide succinyltransferase): Shew_1656.
[Dihydrolipoyllysine-residue succinyltransferase] S-succinyldihydrolipoyllysine => Succinyl-CoA + Enzyme N6-(dihydrolipoyl)lysine. Succinyl-CoA + Enzyme N6-(dihydrolipoyl)lysine <=> CoA + [Dihydrolipoyllysine-residue succinyltransferase] S-succinyldihydrolipoyllysine (R02570, EC 2.3.1.61). Catalysed by 2-oxoglutarate dehydrogenase E2 component (dihydrolipoamide succinyltransferase): Shew_1656.

## Modules complete in this genome
Glycine cleavage system (M00621)
Pyruvate oxidation, pyruvate => acetyl-CoA (M00307)
Lipoic acid biosynthesis, plants and bacteria, octanoyl-ACP => dihydrolipoyl-E2/H (M00881)
